Pathway: alpha-Linolenic acid metabolism - Enterobacter cloacae ECNIH5
KEGG pathway ecli00592
Organism: Enterobacter cloacae ECNIH5 (Prokaryotes > Bacteria > Enterobacteria > Enterobacter)
Projected from a reference pathway through KEGG orthologs, so not all of it need apply to this organism.
Class: Metabolism > Lipid metabolism

## Reactions
- 3-Oxo-OPC8-CoA => OPC6-CoA. OPC6-CoA + Acetyl-CoA <=> CoA + 3-Oxo-OPC8-CoA (R07891, EC 2.3.1.16). Catalysed by acetyl-CoA acyltransferase: fadI (ECNIH5_15210), fadA (ECNIH5_21035).
- 3-Oxo-OPC6-CoA => OPC4-CoA. OPC4-CoA + Acetyl-CoA <=> CoA + 3-Oxo-OPC6-CoA (R07895, EC 2.3.1.16). Catalysed by acetyl-CoA acyltransferase: fadI, fadA.
- 3-Oxo-OPC4-CoA => (+)-7-Isojasmonic acid CoA. (+)-7-Isojasmonic acid CoA + Acetyl-CoA <=> CoA + 3-Oxo-OPC4-CoA (R07899, EC 2.3.1.16). Catalysed by acetyl-CoA acyltransferase: fadI, fadA.
- Phosphatidylcholine => (9Z,12Z,15Z)-Octadecatrienoic acid. Phosphatidylcholine + H2O <=> 1-Acyl-sn-glycero-3-phosphocholine + (9Z,12Z,15Z)-Octadecatrienoic acid (R07859, EC 3.1.1.4). Catalysed by phospholipase A1/A2: ECNIH5_01135.
- Phosphatidylcholine => (9Z,12Z,15Z)-Octadecatrienoic acid. Phosphatidylcholine + H2O <=> 2-Acyl-sn-glycero-3-phosphocholine + (9Z,12Z,15Z)-Octadecatrienoic acid (R07860, EC 3.1.1.32). Catalysed by phospholipase A1/A2: ECNIH5_01135.

## Compounds on the reference map, across all species
Phosphatidylcholine; (9S,13S,15Z)-12-Oxophyto-10,15-dienoate; (9Z,15Z)-(13S)-12,13-Epoxyoctadeca-9,11,15-trienoic acid; (9S,13S,15Z)-12-Oxo-10,11-dihydrophyto-15-enoate; 13(S)-HPOT; (9Z,12Z,15Z)-Octadecatrienoic acid; (-)-Jasmonic acid; 3-Hexenol; Methyl jasmonate; Stearidonic acid; Traumatic acid; Traumatin; 3-Hexenal; 12-Oxo-9(Z)-dodecenoic acid; 13(S)-HOT; (+)-7-Isojasmonic acid; (+)-7-Isomethyljasmonate; Etherolenic acid; Colnelenic acid; 9(S)-HPOT; 9-Oxononanoic acid; 3,6-Nonadienal; 9,10-EOT; 10-OPDA; 9(S)-HOT; OPC8-CoA; trans-2-Enoyl-OPC8-CoA; 3-Oxo-OPC8-CoA; OPC6-CoA; trans-2-Enoyl-OPC6-CoA; 3-Oxo-OPC6-CoA; OPC4-CoA; trans-2-Enoyl-OPC4-CoA; 3-Oxo-OPC4-CoA; (+)-7-Isojasmonic acid CoA; 2(R)-HPOT; 2(R)-HOT; Heptadecatrienal; Norlinolenic acid; Volicitin; 17-Hydroxylinolenic acid; (3Z)-Hex-3-en-1-yl acetate; 9-Hydroxy-12-oxo-10(E),15(Z)-octadecadienoic acid; 9-Hydroxy-12-oxo-15(Z)-octadecenoic acid
